Organism: Persicimonas caeni YN101, genome GCF_007993775.1 (Myxococcota); 4 of 8 orthologous groups of one pathway present.

- PdxB, 4-phosphoerythronate dehydrogenase (COG1052; EC 1.1.1.290): FRD00_RS05235 (WP_141196653.1, 335 aa), FRD00_RS06550 (WP_141196898.1, 324 aa)
- pdxA, 4-hydroxy-L-threonine phosphate dehydrogenase PdxA (COG1995; EC 1.1.1.262): FRD00_RS14660 (WP_141198412.1, 342 aa)
- pdxJ, Pyridoxine 5'-phosphate synthase PdxJ (COG0854; EC 2.6.99.2): FRD00_RS03475 (WP_141196329.1, 255 aa)
- pdxH, Pyridoxine/pyridoxamine 5'-phosphate oxidase (COG0259; EC 1.4.3.5): FRD00_RS01680 (WP_141195990.1, 193 aa), FRD00_RS21745 (WP_187027610.1, 199 aa)
Not found in this genome: dxs (COG1154), pdxK (COG2240), SNZ1 (COG0214), SNZ2 (COG0311)

Pathway or system: Pyridoxal phosphate biosynthesis.
